Vesicle trafficking > Golgi-ER retrograde trafficking > vesicle tethering > COG tethering complex > component COG5
Ceratophyllum demersum, MapMan bin assignment (PLAZA 5.0)

Identifier: 22.2.3.1.5
Parent bin: Vesicle trafficking > Golgi-ER retrograde trafficking > vesicle tethering > COG tethering complex

Genes assigned to this bin (2):
- CDE02G3161
- CDE09G0652
